Organism: Paenibacillus pini JCM 16418. Proteins placed by automatic annotation (unreviewed entries).

Member: phosphate propanoyltransferase (EC 2.3.1.222). Genes: JCM16418_3928 (W7YQS1)
  propanoyl-CoA + phosphate = propanoyl phosphate + CoA [RHEA:28046]

Pathway: 1,2-propanediol degradation (polyol metabolism) in Paenibacillus pini JCM 16418.
